Biotin biosynthesis in Peribacillus glennii

Class: Cofactor biosynthesis. Proteins placed by automatic annotation (unreviewed entries).

Sub-pathway: biotin from 7,8-diaminononanoate
Step 2 of 2: biotin synthase (EC 2.8.1.6). Genes: bioB (D0466_00375, A0A372LJH7)
  (4R,5S)-dethiobiotin + (sulfur carrier)-SH + 2 reduced [2Fe-2S]-[ferredoxin] + 2 S-adenosyl-L-methionine = (sulfur carrier)-H + biotin + 2 5'-deoxyadenosine + 2 L-methionine + 2 oxidized [2Fe-2S]-[ferredoxin] [RHEA:22060]

Not placed at a step:
Member: 8-amino-7-oxononanoate synthase (EC 2.3.1.47). Genes: D0466_17565 (A0A372LA99)
  6-carboxyhexanoyl-[ACP] + L-alanine + H(+) = (8S)-8-amino-7-oxononanoate + holo-[ACP] + CO2 [RHEA:42288]
